EMBL GEMs Streptomyces azureus ATCC 14921: Histidine metabolism
Organism: Streptomyces azureus ATCC 14921
16 reactions and 18 genes.
The model file names no subsystems; reactions are grouped by the subsystem or pathway that their identifiers have in BiGG, VMH, KEGG or MetaCyc, so a group may be only a fragment of its pathway.

- Allantoate + H2O <-> (-)-Ureidoglycolate + Urea in the cytosol. Allantoate amidinohydrolase  reversible (EC 3.5.3.4), encoded by WP_059416535.1 or WP_059418296.1.
- ATP + Alpha-D-Ribose 5-phosphate <-> AMP + H+ + 5-Phospho-alpha-D-ribose 1-diphosphate in the cytosol. Phosphoribosylpyrophosphate synthetase (EC 2.7.6.1), encoded by WP_059415896.1.
- ATP + 5-Phospho-alpha-D-ribose 1-diphosphate -> Diphosphate + 1-(5-Phosphoribosyl)-ATP in the cytosol. ATP phosphoribosyltransferase (EC 2.4.2.17), encoded by WP_059416272.1.
- H2O + 1-(5-Phosphoribosyl)-ATP -> H+ + Diphosphate + 1-(5-Phosphoribosyl)-AMP in the cytosol. Phosphoribosyl-ATP pyrophosphatase (EC 3.6.1.31), encoded by WP_059416274.1.
- H2O + 1-(5-Phosphoribosyl)-AMP -> 1-(5-Phosphoribosyl)-5-[(5-phosphoribosylamino)methylideneamino]imidazole-4-carboxamide in the cytosol. Phosphoribosyl-AMP cyclohydrolase (EC 3.5.4.19), encoded by WP_059416519.1.
- 1-(5-Phosphoribosyl)-5-[(5-phosphoribosylamino)methylideneamino]imidazole-4-carboxamide <-> 5-[(5-phospho-1-deoxyribulos-1-ylamino)methylideneamino]-1-(5-phosphoribosyl)imidazole-4-carboxamide in the cytosol. 1-(5-phosphoribosyl)-5-[(5-phosphoribosylamino)methylideneamino)imidazole-4-carboxamide isomerase (EC 5.3.1.16), encoded by WP_059416518.1.
- L-Glutamine + 5-[(5-phospho-1-deoxyribulos-1-ylamino)methylideneamino]-1-(5-phosphoribosyl)imidazole-4-carboxamide -> 5-Amino-1-(5-Phospho-D-ribosyl)imidazole-4-carboxamide + D-erythro-1-(Imidazol-4-yl)glycerol 3-phosphate + L-Glutamate + H+ in the cytosol. Imidazole-glycerol-3-phosphate synthase (EC 4.1.3.-), encoded by WP_059416505.1.
- D-erythro-1-(Imidazol-4-yl)glycerol 3-phosphate -> H2O + 3-(Imidazol-4-yl)-2-oxopropyl phosphate in the cytosol. Imidazoleglycerol-phosphate dehydratase (EC 4.2.1.19), encoded by WP_059416503.1.
- L-Glutamate + 3-(Imidazol-4-yl)-2-oxopropyl phosphate -> 2-Oxoglutarate + L-Histidinol phosphate in the cytosol. Histidinol-phosphate transaminase (EC 2.6.1.9), encoded by WP_059414719.1 or WP_059416502.1 or WP_059422321.1.
- H2O + L-Histidinol phosphate -> L-Histidinol + Phosphate in the cytosol. Histidinol-phosphatase (EC 3.1.3.15), encoded by WP_059419861.1.
- H2O + L-Histidinol + 2 NAD+ -> 3 H+ + L-Histidine + 2 NADH in the cytosol. Histidinol dehydrogenase (EC 1.1.1.23), encoded by WP_059416501.1.
- L-Histidine -> Ammonium + Urocanate in the cytosol. Histidase r (EC 4.3.1.3), encoded by WP_059421148.1.
- H2O + Urocanate -> 4-Imidazolone-5-propanoate in the cytosol. Urocanase (EC 4.2.1.49), encoded by WP_059418298.1.
- H2O + 4-Imidazolone-5-propanoate -> H+ + N-Formimidoyl-L-glutamate in the cytosol. Imidazolonepropionase (EC 3.5.2.7), encoded by WP_059418295.1.
- 2 H+ + H2O + N-Formimidoyl-L-glutamate -> Ammonia + N-Formyl-L-glutamate in the cytosol. FORGLUIH (EC 3.5.3.13), encoded by WP_099054624.1.
- H2O + N-Formyl-L-glutamate -> Formate + L-Glutamate + 2 H+ in the cytosol. N-Formyl-L-glutamate amidohydrolase (EC 3.5.1.68), no gene assigned.

Genes: WP_059416535.1, WP_059418296.1, WP_059416272.1, WP_099054624.1, WP_059421148.1, WP_059416501.1, WP_059419861.1, WP_059414719.1, WP_059416502.1, WP_059422321.1, WP_059416505.1, WP_059416503.1, WP_059418295.1, WP_059416519.1, WP_059416274.1, WP_059416518.1, WP_059415896.1, WP_059418298.1